Capsule polysaccharide biosynthesis in Mycobacterium shigaense

Class: Capsule biogenesis. Proteins placed by automatic annotation (unreviewed entries).

Member: glucose-1-phosphate adenylyltransferase (EC 2.7.7.27). Genes: glgC (MSG_03784, A0A1Z4ELV6)
  alpha-D-glucose 1-phosphate + ATP + H(+) = ADP-alpha-D-glucose + diphosphate [RHEA:12120]
